Organism: Daucus carota
Source: MapMan bin assignment (PLAZA 5.0)

Genes assigned to this bin (1):
- DCAR_015495

MapMan bin: Cellular respiration > oxidative phosphorylation > ATP synthase complex > assembly > chaperone (ATP10)
Identifier: 2.4.6.3.1
Parent bin: Cellular respiration > oxidative phosphorylation > ATP synthase complex > assembly
